AMP biosynthesis via salvage pathway in Spiroplasma diminutum CUAS-1

Class: Purine metabolism. Proteins placed by automatic annotation (unreviewed entries).

Sub-pathway: AMP from ADP
Step 1 of 1: adenylate kinase (EC 2.7.4.3). Genes: adk (SDIMI_v3c07600, S5LXC5)
  AMP + ATP = 2 ADP [RHEA:12973]

Sub-pathway: AMP from adenine
Step 1 of 1: adenine phosphoribosyltransferase (EC 2.4.2.7). Genes: apt (SDIMI_v3c03580, S5M1W4)
  AMP + diphosphate = 5-phospho-alpha-D-ribose 1-diphosphate + adenine [RHEA:16609]
